Toluene degradation - Cyanobium sp. NIES-981
KEGG pathway cyi00623
Organism: Cyanobium sp. NIES-981 (Prokaryotes > Bacteria > Cyanobacteriota > Cyanobium)
Derived from the reference map by orthology, which does not show that the pathway is active here.
Class: Metabolism > Xenobiotics biodegradation and metabolism

Reactions:
* 3-Chloro-2-methyldienelactone => 3-Chloro-2-methylmaleylacetate. 3-Chloro-2-methyldienelactone + H2O <=> 3-Chloro-2-methylmaleylacetate (R09220, EC 3.1.1.45). Catalysed by carboxymethylenebutenolidase: clcD (CBM981_2313).
* 2-Chloro-5-methyl-cis-dienelactone => 2-Chloro-5-methylmaleylacetate. 2-Chloro-5-methyl-cis-dienelactone + H2O <=> 2-Chloro-5-methylmaleylacetate (R09222, EC 3.1.1.45). Catalysed by carboxymethylenebutenolidase: clcD.
